CTP biosynthesis via salvage pathway in Glossina pallidipes

Class: Pyrimidine metabolism. Proteins placed by automatic annotation (unreviewed entries).

Sub-pathway: CTP from cytidine
Step 1 of 3: uridine/cytidine kinase (EC 2.7.1.48). Genes: GPAI024477 (A0A1A9ZTJ0)
  uridine + ATP = UMP + ADP + H(+) [RHEA:16825]
  cytidine + ATP = CMP + ADP + H(+) [RHEA:24674]
